# Biosynthesis of various siderophores - Frateuria aurantia
KEGG pathway fau00975
Organism: Frateuria aurantia (Prokaryotes > Bacteria > other Gammaproteobacteria > Frateuria)
Derived from the reference map by orthology, which does not show that the pathway is active here.
Class: Metabolism > Biosynthesis of other secondary metabolites

Deferoxamine biosynthesis, lysine => deferoxamine E/B (module M01053, complete in this genome)
1. L-Lysine => Cadaverine. L-Lysine <=> Cadaverine + CO2 (R00462, EC 4.1.1.18). Catalysed by lysine decarboxylase: Fraau_2614.
2. Cadaverine => N-Hydroxycadaverine. Cadaverine + FADH2 + Oxygen <=> N-Hydroxycadaverine + FAD + H2O (R13598, EC 1.14.13.-). Catalysed by putrescine/cadaverine/1,3-diaminopropane N-hydroxylase: Fraau_2615.
3. N-Hydroxycadaverine => N1-Hydroxy-N1-succinylcadaverine. N-Hydroxycadaverine + Succinyl-CoA <=> N1-Hydroxy-N1-succinylcadaverine + CoA (R13599, EC 2.3.1.-). Catalysed by hydroxycadaverine acyltransferase: Fraau_2616.
4. N1-Hydroxy-N1-succinylcadaverine => Desferrioxamine G1. 3 N1-Hydroxy-N1-succinylcadaverine + ATP <=> Desferrioxamine G1 + Diphosphate + AMP + H2O (R13601, EC 6.3.2.-). Catalysed by desferrioxamine E synthetase: Fraau_2617.
5. Desferrioxamine G1 => Desferrioxamine E. Desferrioxamine G1 + ATP <=> Desferrioxamine E + Diphosphate + AMP (R13602, EC 2.3.1.-). Catalysed by desferrioxamine E synthetase: Fraau_2617.
6. From the product of step 2: N-Hydroxycadaverine => N-Hydroxy-N-acetylcadaverine. N-Hydroxycadaverine + Acetyl-CoA <=> N-Hydroxy-N-acetylcadaverine + CoA (R13600). Catalysed by hydroxycadaverine acyltransferase: Fraau_2616.
7. N-Hydroxy-N-acetylcadaverine + N1-Hydroxy-N1-succinylcadaverine => Deferoxamine. Reaction R13603. No gene is listed for this step.

Modules complete in this genome
* Deferoxamine biosynthesis, lysine => deferoxamine E/B (M01053)
